Clusters of the STRING functional association network
Organism: Terasakiispira papahanaumokuakeensis

Mixed, incl. GntR, C-terminal, and Histidine metabolism: ODC02591.1 (GntR family transcriptional regulator); ODC02682.1 (Nif3-like dinuclear metal center hexameric protein); ODC02744.1 (GntR family transcriptional regulator); ODC02799.1 (GntR family transcriptional regulator); ODC02880.1 (GntR family transcriptional regulator); ODC03489.1 (Hypothetical protein); ODC05287.1 (Hypothetical protein); ODC03491.1 (Hypothetical protein); ODC03494.1 (Hypothetical protein); ODC03495.1 (Hypothetical protein); ODC03509.1 (Histidine utilization repressor); hutI (Imidazolonepropionase); hutG (Formimidoylglutamase); hutU (Urocanate hydratase); hutH (Histidine ammonia-lyase); ODC03522.1 (Hypothetical protein); ODC03564.1 (Hypothetical protein); ODC05314.1 (Allophanate hydrolase); ODC03626.1 (Kinase); ODC03627.1 (Hypothetical protein); ODC05348.1 (Hypothetical protein); ODC04335.1 (Transcriptional regulator); ODC04336.1 (Hypothetical protein); ODC04337.1 (Transporter); pdhR (Transcriptional regulator PdhR); ODC04420.1 (GntR family transcriptional regulator); ODC04998.1 (GntR family transcriptional regulator); ODC05017.1 (Hypothetical protein); ODC05566.1 (GntR family transcriptional regulator)
GntR, C-terminal, and Histidine metabolism: ODC02591.1 (GntR family transcriptional regulator); ODC02744.1 (GntR family transcriptional regulator); ODC02799.1 (GntR family transcriptional regulator); ODC02880.1 (GntR family transcriptional regulator); ODC03509.1 (Histidine utilization repressor); hutI (Imidazolonepropionase); hutG (Formimidoylglutamase); hutU (Urocanate hydratase); hutH (Histidine ammonia-lyase); ODC03522.1 (Hypothetical protein); ODC03564.1 (Hypothetical protein); ODC05348.1 (Hypothetical protein); pdhR (Transcriptional regulator PdhR); ODC04420.1 (GntR family transcriptional regulator); ODC04998.1 (GntR family transcriptional regulator); ODC05017.1 (Hypothetical protein); ODC05566.1 (GntR family transcriptional regulator)
GntR, C-terminal: ODC02591.1 (GntR family transcriptional regulator); ODC02744.1 (GntR family transcriptional regulator); ODC02799.1 (GntR family transcriptional regulator); ODC02880.1 (GntR family transcriptional regulator); ODC03564.1 (Hypothetical protein); ODC05348.1 (Hypothetical protein); pdhR (Transcriptional regulator PdhR); ODC04420.1 (GntR family transcriptional regulator); ODC04998.1 (GntR family transcriptional regulator); ODC05017.1 (Hypothetical protein); ODC05566.1 (GntR family transcriptional regulator)
GntR, C-terminal: ODC02744.1 (GntR family transcriptional regulator); ODC02799.1 (GntR family transcriptional regulator); ODC02880.1 (GntR family transcriptional regulator); ODC03564.1 (Hypothetical protein); ODC04998.1 (GntR family transcriptional regulator); ODC05017.1 (Hypothetical protein)
GntR, C-terminal: ODC02591.1 (GntR family transcriptional regulator); ODC05348.1 (Hypothetical protein); pdhR (Transcriptional regulator PdhR); ODC04420.1 (GntR family transcriptional regulator); ODC05566.1 (GntR family transcriptional regulator)
Histidine metabolism: ODC03509.1 (Histidine utilization repressor); hutI (Imidazolonepropionase); hutG (Formimidoylglutamase); hutU (Urocanate hydratase); hutH (Histidine ammonia-lyase)
Mixed, incl. Cyclophilin-like domain superfamily, and Bacterial transcriptional regulator: ODC02682.1 (Nif3-like dinuclear metal center hexameric protein); ODC03489.1 (Hypothetical protein); ODC05287.1 (Hypothetical protein); ODC03491.1 (Hypothetical protein); ODC03494.1 (Hypothetical protein); ODC03495.1 (Hypothetical protein); ODC05314.1 (Allophanate hydrolase); ODC03626.1 (Kinase); ODC03627.1 (Hypothetical protein); ODC04335.1 (Transcriptional regulator); ODC04336.1 (Hypothetical protein); ODC04337.1 (Transporter)
Mixed, incl. Cyclophilin-like domain superfamily, and DUF34/NIF3 superfamily: ODC02682.1 (Nif3-like dinuclear metal center hexameric protein); ODC03489.1 (Hypothetical protein); ODC05287.1 (Hypothetical protein); ODC03491.1 (Hypothetical protein); ODC05314.1 (Allophanate hydrolase); ODC03626.1 (Kinase); ODC03627.1 (Hypothetical protein)
Mixed, incl. Secondary active transmembrane transporter activity, and Nucleoside recognition: ODC02464.1 (Sodium/proline symporter); ODC02712.1 (P-aminobenzoyl-glutamate transporter); ODC02713.1 (Amidohydrolase); ODC02749.1 (Transporter); ODC02819.1 (Hypothetical protein); ODC03140.1 (5'-nucleotidase); ODC05258.1 (Hypothetical protein); ODC03443.1 (Sodium:dicarboxylate symporter); ODC03517.1 (Histidine transporter); ODC03521.1 (Sodium:proton antiporter); ODC03558.1 (Hypothetical protein); ODC03559.1 (Peptidase M20); ODC03577.1 (Hypothetical protein); ODC03818.1 (Sodium:proton antiporter); ODC03996.1 (Hypothetical protein); ODC04011.1 (Carbon starvation protein CstA); ODC05385.1 (DNA helicase); ODC04012.1 (Arsenic-transporting ATPase); ODC04060.1 (Short-chain fatty acid transporter); ODC04775.1 (C4-dicarboxylate ABC transporter); ODC04935.1 (Transporter); ODC04990.1 (Sodium:alanine symporter); ODC04991.1 (Transcriptional regulator); ODC04992.1 (Hypothetical protein); ODC04993.1 (Sodium:solute symporter); BFW38_17105 (FAD-dependent oxidoreductase); ODC05000.1 (cys-tRNA(pro)/cys-tRNA(cys) deacylase); ODC05001.1 (Hypothetical protein); ODC05045.1 (Hypothetical protein)
Mixed, incl. Nucleoside recognition, and Sodium:solute symporter family: ODC02464.1 (Sodium/proline symporter); ODC02749.1 (Transporter); ODC02819.1 (Hypothetical protein); ODC05258.1 (Hypothetical protein); ODC03443.1 (Sodium:dicarboxylate symporter); ODC03517.1 (Histidine transporter); ODC03521.1 (Sodium:proton antiporter); ODC03818.1 (Sodium:proton antiporter); ODC03996.1 (Hypothetical protein); ODC04011.1 (Carbon starvation protein CstA); ODC05385.1 (DNA helicase); ODC04012.1 (Arsenic-transporting ATPase); ODC04060.1 (Short-chain fatty acid transporter); ODC04935.1 (Transporter); ODC04990.1 (Sodium:alanine symporter); ODC04991.1 (Transcriptional regulator); ODC04992.1 (Hypothetical protein); ODC04993.1 (Sodium:solute symporter); ODC05045.1 (Hypothetical protein)
Nucleoside recognition, and Na+/H+ antiporter, NhaC-like, C-terminal: ODC02819.1 (Hypothetical protein); ODC05258.1 (Hypothetical protein); ODC03517.1 (Histidine transporter); ODC03521.1 (Sodium:proton antiporter); ODC03818.1 (Sodium:proton antiporter); ODC03996.1 (Hypothetical protein); ODC04011.1 (Carbon starvation protein CstA); ODC05385.1 (DNA helicase); ODC04012.1 (Arsenic-transporting ATPase); ODC04060.1 (Short-chain fatty acid transporter)
Na+/H+ antiporter, NhaC-like, C-terminal, and Nucleoside recognition: ODC02819.1 (Hypothetical protein); ODC05258.1 (Hypothetical protein); ODC03521.1 (Sodium:proton antiporter); ODC03818.1 (Sodium:proton antiporter); ODC03996.1 (Hypothetical protein)
Mixed, incl. AbgT putative transporter family, and Nucleoside recognition: ODC03517.1 (Histidine transporter); ODC04011.1 (Carbon starvation protein CstA); ODC05385.1 (DNA helicase); ODC04012.1 (Arsenic-transporting ATPase); ODC04060.1 (Short-chain fatty acid transporter)
Amino acid:sodium symporter activity, and Helix-turn-helix XRE-family like proteins: ODC02464.1 (Sodium/proline symporter); ODC04990.1 (Sodium:alanine symporter); ODC04991.1 (Transcriptional regulator); ODC04992.1 (Hypothetical protein); ODC04993.1 (Sodium:solute symporter); ODC05045.1 (Hypothetical protein)
Mixed, incl. Amidohydrolase, and Oligopeptide transport: ODC02712.1 (P-aminobenzoyl-glutamate transporter); ODC02713.1 (Amidohydrolase); ODC03140.1 (5'-nucleotidase); ODC03558.1 (Hypothetical protein); ODC03559.1 (Peptidase M20); ODC03577.1 (Hypothetical protein)
Mixed, incl. Chromosome, and AAA domain: parC (DNA topoisomerase IV subunit A); parE (DNA topoisomerase IV subunit B); ODC02480.1 (Replicative DNA helicase); dnaG (DNA primase); yacG (Hypothetical protein); ODC05307.1 (DnaA regulatory inactivator Hda); gyrA (DNA gyrase subunit A); ODC04496.1 (Cobyric acid synthase); gyrB (DNA gyrase subunit B); recF (Hypothetical protein); dnaA (Chromosomal replication initiation protein DnaA); rnpA (Ribonuclease P protein component); mnmE (tRNA uridine-5-carboxymethylaminomethyl(34) synthesis GTPase MnmE); mnmG (tRNA uridine-5-carboxymethylaminomethyl(34) synthesis enzyme MnmG); rsmG (16S rRNA (guanine(527)-N(7))-methyltransferase); ODC04783.1 (Chromosome partitioning protein); ODC04784.1 (Chromosome partitioning protein ParB)
Mixed, incl. Replisome, and AAA domain: ODC02480.1 (Replicative DNA helicase); dnaG (DNA primase); ODC05307.1 (DnaA regulatory inactivator Hda); ODC04496.1 (Cobyric acid synthase); recF (Hypothetical protein); dnaA (Chromosomal replication initiation protein DnaA); rnpA (Ribonuclease P protein component); mnmE (tRNA uridine-5-carboxymethylaminomethyl(34) synthesis GTPase MnmE); mnmG (tRNA uridine-5-carboxymethylaminomethyl(34) synthesis enzyme MnmG); rsmG (16S rRNA (guanine(527)-N(7))-methyltransferase); ODC04783.1 (Chromosome partitioning protein); ODC04784.1 (Chromosome partitioning protein ParB)
Mixed, incl. AAA domain, and RNA 5-end processing: ODC04496.1 (Cobyric acid synthase); rnpA (Ribonuclease P protein component); mnmE (tRNA uridine-5-carboxymethylaminomethyl(34) synthesis GTPase MnmE); mnmG (tRNA uridine-5-carboxymethylaminomethyl(34) synthesis enzyme MnmG); rsmG (16S rRNA (guanine(527)-N(7))-methyltransferase); ODC04783.1 (Chromosome partitioning protein); ODC04784.1 (Chromosome partitioning protein ParB)
Transcription regulator HTH, LysR: ODC02195.1 (LysR family transcriptional regulator); ODC02196.1 (Hypothetical protein); ODC02304.1 (LysR family transcriptional regulator); ODC02587.1 (LysR family transcriptional regulator); ODC02711.1 (LysR family transcriptional regulator); ODC02764.1 (LysR family transcriptional regulator); ODC02808.1 (LysR family transcriptional regulator); ODC05165.1 (Hypothetical protein); ODC02842.1 (Hypothetical protein); ODC02843.1 (LysR family transcriptional regulator); ODC02844.1 (MFS transporter); ODC02845.1 (LysR family transcriptional regulator); ODC02857.1 (LysR family transcriptional regulator); ODC02905.1 (LysR family transcriptional regulator); ODC02929.1 (Hypothetical protein); ODC03154.1 (Transcriptional regulator CysB); ODC03180.1 (LysR family transcriptional regulator); ODC03181.1 (Hypothetical protein); ODC03182.1 (Murein hydrolase effector protein LrgB); ODC03194.1 (Hypothetical protein); ODC03253.1 (LysR family transcriptional regulator); ODC03304.1 (LysR family transcriptional regulator); ODC03445.1 (Hypothetical protein); ODC03446.1 (LysR family transcriptional regulator); ODC03447.1 (Hypothetical protein); ODC03448.1 (Hypothetical protein); ODC03464.1 (LysR family transcriptional regulator); pepQ (Xaa-Pro dipeptidase); ODC03481.1 (Hypothetical protein); ODC03552.1 (LysR family transcriptional regulator); ODC03563.1 (LysR family transcriptional regulator); ODC03574.1 (LysR family transcriptional regulator); ODC03612.1 (LysR family transcriptional regulator); ODC05329.1 (LysR family transcriptional regulator); ODC03709.1 (LysR family transcriptional regulator); ODC03808.1 (LysR family transcriptional regulator); ODC03809.1 (Hypothetical protein); ODC03932.1 (Hypothetical protein); ODC03994.1 (LysR family transcriptional regulator); ODC04031.1 (Transcriptional regulator); ODC04070.1 (Transcriptional regulator); ODC04074.1 (LysR family transcriptional regulator); ODC04365.1 (LysR family transcriptional regulator); ODC04370.1 (Hypothetical protein); ODC04398.1 (LysR family transcriptional regulator); ODC04506.1 (LysR family transcriptional regulator); ODC04531.1 (Transcriptional regulator IlvY); ODC04545.1 (Hypothetical protein); ODC04567.1 (LysR family transcriptional regulator); ODC04575.1 (LysR family transcriptional regulator); ODC04776.1 (LysR family transcriptional regulator); BFW38_16065 (Hypothetical protein); ODC04953.1 (LysR family transcriptional regulator); ODC05053.1 (Hypothetical protein); ODC05056.1 (XRE family transcriptional regulator)
Transcription regulator HTH, LysR: ODC02195.1 (LysR family transcriptional regulator); ODC02196.1 (Hypothetical protein); ODC02304.1 (LysR family transcriptional regulator); ODC02587.1 (LysR family transcriptional regulator); ODC02711.1 (LysR family transcriptional regulator); ODC02764.1 (LysR family transcriptional regulator); ODC02808.1 (LysR family transcriptional regulator); ODC05165.1 (Hypothetical protein); ODC02845.1 (LysR family transcriptional regulator); ODC02857.1 (LysR family transcriptional regulator); ODC02905.1 (LysR family transcriptional regulator); ODC02929.1 (Hypothetical protein); ODC03154.1 (Transcriptional regulator CysB); ODC03194.1 (Hypothetical protein); ODC03253.1 (LysR family transcriptional regulator); ODC03304.1 (LysR family transcriptional regulator); ODC03445.1 (Hypothetical protein); ODC03446.1 (LysR family transcriptional regulator); ODC03464.1 (LysR family transcriptional regulator); pepQ (Xaa-Pro dipeptidase); ODC03481.1 (Hypothetical protein); ODC03552.1 (LysR family transcriptional regulator); ODC03563.1 (LysR family transcriptional regulator); ODC03574.1 (LysR family transcriptional regulator); ODC03612.1 (LysR family transcriptional regulator); ODC05329.1 (LysR family transcriptional regulator); ODC03709.1 (LysR family transcriptional regulator); ODC03808.1 (LysR family transcriptional regulator); ODC03809.1 (Hypothetical protein); ODC03932.1 (Hypothetical protein); ODC03994.1 (LysR family transcriptional regulator); ODC04031.1 (Transcriptional regulator); ODC04070.1 (Transcriptional regulator); ODC04074.1 (LysR family transcriptional regulator); ODC04365.1 (LysR family transcriptional regulator); ODC04370.1 (Hypothetical protein); ODC04398.1 (LysR family transcriptional regulator); ODC04506.1 (LysR family transcriptional regulator); ODC04531.1 (Transcriptional regulator IlvY); ODC04545.1 (Hypothetical protein); ODC04567.1 (LysR family transcriptional regulator); ODC04575.1 (LysR family transcriptional regulator); ODC04776.1 (LysR family transcriptional regulator); BFW38_16065 (Hypothetical protein); ODC04953.1 (LysR family transcriptional regulator); ODC05053.1 (Hypothetical protein); ODC05056.1 (XRE family transcriptional regulator)
LysR substrate binding domain: ODC02195.1 (LysR family transcriptional regulator); ODC02196.1 (Hypothetical protein); ODC02304.1 (LysR family transcriptional regulator); ODC02587.1 (LysR family transcriptional regulator); ODC02711.1 (LysR family transcriptional regulator); ODC02764.1 (LysR family transcriptional regulator); ODC05165.1 (Hypothetical protein); ODC02845.1 (LysR family transcriptional regulator); ODC02857.1 (LysR family transcriptional regulator); ODC02905.1 (LysR family transcriptional regulator); ODC02929.1 (Hypothetical protein); ODC03154.1 (Transcriptional regulator CysB); ODC03194.1 (Hypothetical protein); ODC03253.1 (LysR family transcriptional regulator); ODC03445.1 (Hypothetical protein); ODC03446.1 (LysR family transcriptional regulator); ODC03481.1 (Hypothetical protein); ODC03552.1 (LysR family transcriptional regulator); ODC03563.1 (LysR family transcriptional regulator); ODC03574.1 (LysR family transcriptional regulator); ODC03612.1 (LysR family transcriptional regulator); ODC05329.1 (LysR family transcriptional regulator); ODC03709.1 (LysR family transcriptional regulator); ODC03808.1 (LysR family transcriptional regulator); ODC03809.1 (Hypothetical protein); ODC03932.1 (Hypothetical protein); ODC03994.1 (LysR family transcriptional regulator); ODC04031.1 (Transcriptional regulator); ODC04070.1 (Transcriptional regulator); ODC04074.1 (LysR family transcriptional regulator); ODC04365.1 (LysR family transcriptional regulator); ODC04370.1 (Hypothetical protein); ODC04398.1 (LysR family transcriptional regulator); ODC04506.1 (LysR family transcriptional regulator); ODC04531.1 (Transcriptional regulator IlvY); ODC04545.1 (Hypothetical protein); ODC04567.1 (LysR family transcriptional regulator); ODC04575.1 (LysR family transcriptional regulator); ODC04776.1 (LysR family transcriptional regulator); BFW38_16065 (Hypothetical protein); ODC04953.1 (LysR family transcriptional regulator)
LysR substrate binding domain: ODC02195.1 (LysR family transcriptional regulator); ODC02196.1 (Hypothetical protein); ODC02304.1 (LysR family transcriptional regulator); ODC02587.1 (LysR family transcriptional regulator); ODC02711.1 (LysR family transcriptional regulator); ODC05165.1 (Hypothetical protein); ODC02845.1 (LysR family transcriptional regulator); ODC02857.1 (LysR family transcriptional regulator); ODC02929.1 (Hypothetical protein); ODC03154.1 (Transcriptional regulator CysB); ODC03194.1 (Hypothetical protein); ODC03253.1 (LysR family transcriptional regulator); ODC03445.1 (Hypothetical protein); ODC03446.1 (LysR family transcriptional regulator); ODC03552.1 (LysR family transcriptional regulator); ODC03563.1 (LysR family transcriptional regulator); ODC03574.1 (LysR family transcriptional regulator); ODC03612.1 (LysR family transcriptional regulator); ODC05329.1 (LysR family transcriptional regulator); ODC03709.1 (LysR family transcriptional regulator); ODC03808.1 (LysR family transcriptional regulator); ODC03809.1 (Hypothetical protein); ODC03994.1 (LysR family transcriptional regulator); ODC04031.1 (Transcriptional regulator); ODC04070.1 (Transcriptional regulator); ODC04074.1 (LysR family transcriptional regulator); ODC04365.1 (LysR family transcriptional regulator); ODC04398.1 (LysR family transcriptional regulator); ODC04506.1 (LysR family transcriptional regulator); ODC04531.1 (Transcriptional regulator IlvY); ODC04545.1 (Hypothetical protein); ODC04567.1 (LysR family transcriptional regulator); ODC04575.1 (LysR family transcriptional regulator); ODC04776.1 (LysR family transcriptional regulator); BFW38_16065 (Hypothetical protein); ODC04953.1 (LysR family transcriptional regulator)
LysR substrate binding domain: ODC02195.1 (LysR family transcriptional regulator); ODC02196.1 (Hypothetical protein); ODC02304.1 (LysR family transcriptional regulator); ODC02711.1 (LysR family transcriptional regulator); ODC05165.1 (Hypothetical protein); ODC02845.1 (LysR family transcriptional regulator); ODC02857.1 (LysR family transcriptional regulator); ODC02929.1 (Hypothetical protein); ODC03253.1 (LysR family transcriptional regulator); ODC03446.1 (LysR family transcriptional regulator); ODC03552.1 (LysR family transcriptional regulator); ODC03563.1 (LysR family transcriptional regulator); ODC03574.1 (LysR family transcriptional regulator); ODC05329.1 (LysR family transcriptional regulator); ODC03709.1 (LysR family transcriptional regulator); ODC03808.1 (LysR family transcriptional regulator); ODC03809.1 (Hypothetical protein); ODC03994.1 (LysR family transcriptional regulator); ODC04070.1 (Transcriptional regulator); ODC04074.1 (LysR family transcriptional regulator); ODC04365.1 (LysR family transcriptional regulator); ODC04398.1 (LysR family transcriptional regulator); ODC04506.1 (LysR family transcriptional regulator); ODC04531.1 (Transcriptional regulator IlvY); ODC04545.1 (Hypothetical protein); ODC04567.1 (LysR family transcriptional regulator); ODC04575.1 (LysR family transcriptional regulator); ODC04776.1 (LysR family transcriptional regulator); BFW38_16065 (Hypothetical protein); ODC04953.1 (LysR family transcriptional regulator)
LysR substrate binding domain: ODC02196.1 (Hypothetical protein); ODC02304.1 (LysR family transcriptional regulator); ODC02711.1 (LysR family transcriptional regulator); ODC02845.1 (LysR family transcriptional regulator); ODC02857.1 (LysR family transcriptional regulator); ODC02929.1 (Hypothetical protein); ODC03253.1 (LysR family transcriptional regulator); ODC03563.1 (LysR family transcriptional regulator); ODC03574.1 (LysR family transcriptional regulator); ODC05329.1 (LysR family transcriptional regulator); ODC03808.1 (LysR family transcriptional regulator); ODC03809.1 (Hypothetical protein); ODC03994.1 (LysR family transcriptional regulator); ODC04074.1 (LysR family transcriptional regulator); ODC04398.1 (LysR family transcriptional regulator); ODC04506.1 (LysR family transcriptional regulator); ODC04531.1 (Transcriptional regulator IlvY); ODC04545.1 (Hypothetical protein); ODC04567.1 (LysR family transcriptional regulator); ODC04575.1 (LysR family transcriptional regulator); ODC04776.1 (LysR family transcriptional regulator); BFW38_16065 (Hypothetical protein)
LysR substrate binding domain: ODC02196.1 (Hypothetical protein); ODC02304.1 (LysR family transcriptional regulator); ODC02711.1 (LysR family transcriptional regulator); ODC02857.1 (LysR family transcriptional regulator); ODC02929.1 (Hypothetical protein); ODC03253.1 (LysR family transcriptional regulator); ODC03563.1 (LysR family transcriptional regulator); ODC05329.1 (LysR family transcriptional regulator); ODC03808.1 (LysR family transcriptional regulator); ODC03809.1 (Hypothetical protein); ODC04074.1 (LysR family transcriptional regulator); ODC04398.1 (LysR family transcriptional regulator); ODC04506.1 (LysR family transcriptional regulator); ODC04531.1 (Transcriptional regulator IlvY); ODC04545.1 (Hypothetical protein); ODC04776.1 (LysR family transcriptional regulator); BFW38_16065 (Hypothetical protein)
LysR substrate binding domain: ODC02304.1 (LysR family transcriptional regulator); ODC02711.1 (LysR family transcriptional regulator); ODC02857.1 (LysR family transcriptional regulator); ODC02929.1 (Hypothetical protein); ODC03253.1 (LysR family transcriptional regulator); ODC05329.1 (LysR family transcriptional regulator); ODC04074.1 (LysR family transcriptional regulator); ODC04398.1 (LysR family transcriptional regulator); ODC04531.1 (Transcriptional regulator IlvY); ODC04545.1 (Hypothetical protein); ODC04776.1 (LysR family transcriptional regulator); BFW38_16065 (Hypothetical protein)
LysR substrate binding domain: ODC02304.1 (LysR family transcriptional regulator); ODC02711.1 (LysR family transcriptional regulator); ODC02857.1 (LysR family transcriptional regulator); ODC02929.1 (Hypothetical protein); ODC04398.1 (LysR family transcriptional regulator); ODC04776.1 (LysR family transcriptional regulator); BFW38_16065 (Hypothetical protein)
LysR substrate binding domain: ODC02196.1 (Hypothetical protein); ODC03563.1 (LysR family transcriptional regulator); ODC03808.1 (LysR family transcriptional regulator); ODC03809.1 (Hypothetical protein); ODC04506.1 (LysR family transcriptional regulator)
LysR substrate binding domain: ODC02845.1 (LysR family transcriptional regulator); ODC03574.1 (LysR family transcriptional regulator); ODC03994.1 (LysR family transcriptional regulator); ODC04567.1 (LysR family transcriptional regulator); ODC04575.1 (LysR family transcriptional regulator)
LysR substrate binding domain: ODC02764.1 (LysR family transcriptional regulator); ODC02905.1 (LysR family transcriptional regulator); ODC03481.1 (Hypothetical protein); ODC03932.1 (Hypothetical protein); ODC04370.1 (Hypothetical protein)
Cell death: ODC03180.1 (LysR family transcriptional regulator); ODC03181.1 (Hypothetical protein); ODC03182.1 (Murein hydrolase effector protein LrgB); ODC03447.1 (Hypothetical protein); ODC03448.1 (Hypothetical protein)
Mixed, incl. GIY-YIG endonuclease, and RNA 2-O-methyltransferase activity: rsmI (16S rRNA (cytidine(1402)-2'-O)-methyltransferase); ODC02820.1 (LysR family transcriptional regulator); ODC02821.1 (ferredoxin--NADP(+) reductase); ODC02822.1 (Hypothetical protein); ODC02823.1 (Hypothetical protein)
Regulation of DNA replication, and DNA helicase DnaB, N-terminal/DNA primase DnaG, C-terminal: ODC02480.1 (Replicative DNA helicase); dnaG (DNA primase); ODC05307.1 (DnaA regulatory inactivator Hda); recF (Hypothetical protein); dnaA (Chromosomal replication initiation protein DnaA)
Mixed, incl. acetyl-CoA carboxylase complex, and Dicarboxylic acid transmembrane transporter activity: ODC05292.1 (Malonate decarboxylase subunit alpha); mdcB (triphosphoribosyl-dephospho-CoA synthase MdcB); mdcC (Malonate decarboxylase acyl carrier protein); ODC05294.1 (Biotin-independent malonate decarboxylase subunit beta); ODC03543.1 (Biotin-independent malonate decarboxylase subunit gamma); ODC03544.1 (Malonate decarboxylase holo-[acyl-carrier-protein] synthase); ODC03545.1 (Malonate transporter subunit MadL); ODC03546.1 (Malonate transporter subunit MadM); ODC03547.1 (LysR family transcriptional regulator); ODC03568.1 (Multidrug DMT transporter permease); ODC03569.1 (AraC family transcriptional regulator)
